UDP-alpha-D-glucuronate biosynthesis in Muntiacus muntjak

Class: Nucleotide-sugar biosynthesis. Proteins placed by automatic annotation (unreviewed entries).

Sub-pathway: UDP-alpha-D-glucuronate from UDP-alpha-D-glucose
Step 1 of 1: UDP-glucose 6-dehydrogenase (EC 1.1.1.22). Genes: FD754_019652 (A0A5N3V0R5)
  UDP-alpha-D-glucose + 2 NAD(+) + H2O = UDP-alpha-D-glucuronate + 2 NADH + 3 H(+) [RHEA:23596]
